de novo purine biosynthetic pathway
Pan paniscus, Rat Genome Database Pathway Ontology annotations

De novo purine biosynthesis requires ten enzymatic reactions to produce inosine monophosphate (IMP). Both adenine and guanine are then derived from IMP via several reactions. Purines are synthesized as nucleosides, i.e., as bases attached to ribose. Purines can also be created synthetically.

Identifier: PW:0000867
Parent terms: is a purine biosynthetic pathway
Evidence codes: ISO sequence orthology

Genes annotated directly (19):
- PAICS (phosphoribosylaminoimidazole carboxylase and phosphoribosylaminoimidazolesuccinocarboxamide synthase): ISO PMID:7742366
- IMPDH1 (inosine monophosphate dehydrogenase 1): ISO PMID:18295529
- GMPS (guanosine monophosphate synthase): ISO PMID:20005278
- ATIC (5-aminoimidazole-4-carboxamide ribonucleotide formyltransferase/IMP cyclohydrolase): ISO PMID:20005278; ISO PMID:9332377
- AK1 (adenylate kinase 1): ISO PMID:16167529
- PRPS2 (phosphoribosyl pyrophosphate synthetase 2): ISO PMID:20005278
- AK5 (adenylate kinase 5): ISO PMID:16167529
- TAF9 (TATA-box binding protein associated factor 9): ISO PMID:16167529
- ADSS2 (adenylosuccinate synthase 2): ISO PMID:10218106
- AK2 (adenylate kinase 2): ISO PMID:16167529
- ADSL (adenylosuccinate lyase): ISO PMID:20005278
- IMPDH2 (inosine monophosphate dehydrogenase 2): ISO PMID:18295529
- GART (phosphoribosylglycinamide formyltransferase, phosphoribosylglycinamide synthetase, phosphoribosylaminoimidazole synthetase): ISO PMID:12450384
- PRPS1 (phosphoribosyl pyrophosphate synthetase 1): ISO PMID:20005278
- PPAT (phosphoribosyl pyrophosphate amidotransferase): ISO PMID:20005278
- PRPS1L1 (phosphoribosyl pyrophosphate synthetase 1 like 1): ISO PMID:20005278
- AK3 (adenylate kinase 3): ISO PMID:16167529
- ADSS1 (adenylosuccinate synthase 1): ISO PMID:10218106
- AK4 (adenylate kinase 4): ISO PMID:16167529
